Type III secretion system in Tenuifilum thalassicum 38H-str

Genome GCF_013265555.1 (Bacteroidota); 1 of 37 orthologous groups present.

- MltE, Lytic murein transglycosylase or regulatory protein (may contain LysM/invasin domain), includes type III secretion system proteins IagB/IpgF/YsaH (COG0741): FHG85_RS02930 (WP_173072847.1, 436 aa), FHG85_RS03355 (WP_173072992.1, 316 aa)
Not found in this genome: FlgN (COG3418), LcrH (COG6021), LcrQ (COG6030), SctA (COG6009), SctB (COG6010), SctD (COG6011), SctE (COG5613), SctF (COG6012), SctG (COG3126), SctI (COG6013), SctJ (COG4669), SctK (COG6014), SctL (COG1317), SctN (COG1157), SctO (COG6015), SctP (COG6016), SctQ (COG1886), SctR (COG4790), SctS (COG4794), SctT (COG4791), SctU (COG4792), SctV (COG4789), SctW (COG6017), SycN (COG6023), TyeA (COG6024), YlqH (COG2257), YopE (COG6025), YopH (COG5599), YopM (COG4886), YopP (COG6026), YopR (COG6028), YopT (COG6029), YscB (COG6020), YscE (COG6019), YscG (COG6018), YscX (COG6022)
